Sec pathway in Alloalcanivorax dieselolei B5

Genome GCF_000300005.1 (Gammaproteobacteria); 8 of 9 orthologous groups present.

- SecA, Preprotein translocase subunit SecA (COG0653): B5T_RS17205 (WP_014995807.1, 910 aa)
- SecB, Preprotein translocase subunit SecB (COG1952): B5T_RS03000 (WP_051015439.1, 155 aa)
- SecE, Preprotein translocase subunit SecE (COG0690): B5T_RS18835 (WP_041717744.1, 124 aa)
- SecG, Protein translocase subunit SecG (COG1314): B5T_RS19165 (WP_014996174.1, 166 aa)
- SecY, Preprotein translocase subunit SecY (COG0201): B5T_RS18670 (WP_014996092.1, 460 aa)
- Srp, Signal recognition particle GTPase Srp/Ffh (COG0541): B5T_RS06940 (WP_041716923.1, 472 aa)
- FtsY, Signal recognition particle GTPase FtsY (COG0552): B5T_RS01155 (WP_014992602.1, 400 aa)
- YidC, Membrane protein insertase Oxa1/YidC/SpoIIIJ (COG0706): B5T_RS22095 (WP_041717182.1, 579 aa)
Not found in this genome: Oxa1 (COG1422)
